Pathway: C5-Branched dibasic acid metabolism - Staphylococcus haemolyticus JCSC1435
KEGG pathway sha00660
Organism: Staphylococcus haemolyticus JCSC1435 (Prokaryotes > Bacteria > Bacilli > Staphylococcus)
Projected from a reference pathway through KEGG orthologs, so not all of it need apply to this organism.
Class: Metabolism > Carbohydrate metabolism

Isoleucine biosynthesis, pyruvate => 2-oxobutanoate (module M00535, partly present)
(1) Pyruvate => (R)-2-Methylmalate. Reaction R07399. No gene is listed for this step.
(2) (R)-2-Methylmalate <=> 2-Methylmaleate. (R)-2-Methylmalate <=> 2-Methylmaleate + H2O (R03896, EC 4.2.1.35). Catalysed by 3-isopropylmalate/(R)-2-methylmalate dehydratase large subunit: leuC (SH0974); 3-isopropylmalate/(R)-2-methylmalate dehydratase small subunit: leuD (SH0973).
(3) 2-Methylmaleate <=> D-erythro-3-Methylmalate. 2-Methylmaleate + H2O <=> D-erythro-3-Methylmalate (R03898, EC 4.2.1.35). Catalysed by 3-isopropylmalate/(R)-2-methylmalate dehydratase large subunit: leuC; 3-isopropylmalate/(R)-2-methylmalate dehydratase small subunit: leuD.
(4) D-erythro-3-Methylmalate <=> 2-Oxobutanoate. 2-Oxobutanoate + CO2 + NADH + H+ <=> D-erythro-3-Methylmalate + NAD+ (R00994, EC 1.1.1.85). Catalysed by 3-isopropylmalate dehydrogenase: leuB (SH0975).

Further reactions
  Pyruvate => (S)-2-Acetolactate. (S)-2-Acetolactate + CO2 <=> 2 Pyruvate (R00226, EC 2.2.1.6). Catalysed by acetolactate synthase I/II/III large subunit: alsS (SH0461), ilvB (SH0979); acetolactate synthase I/III small subunit: unnamed protein product (SH0978).
  (S)-2-Acetolactate => (R)-Acetoin. (S)-2-Acetolactate <=> (R)-Acetoin + CO2 (R02948, EC 4.1.1.5). Catalysed by acetolactate decarboxylase: unnamed protein product (SH0462).
  Itaconate <=> Itaconyl-CoA. ATP + Itaconate + CoA <=> ADP + Orthophosphate + Itaconyl-CoA (R02404, EC 6.2.1.5). Catalysed by succinyl-CoA synthetase alpha subunit: sucD (SH1667); succinyl-CoA synthetase beta subunit: sucC (SH1668).
